MapMan bin: RNA processing > organelle machinery > post-transcriptional gene expression regulation > plastidial RNA processing factor (PPR287)
Species: Solanum lycopersicum
Database: MapMan bin assignment (PLAZA 5.0)
Identifier: 16.11.5.6
Parent bin: RNA processing > organelle machinery > post-transcriptional gene expression regulation

Genes assigned to this bin (1):
- LOC101251698 (pentatricopeptide repeat-containing protein At3g59040)
